MapMan bin: RNA processing > RNA 3'-end polyadenylation > Cleavage and Polyadenylation Specificity Factor (CPSF) complex > Pfs2/FY component
Species: Galdieria sulphuraria
Database: MapMan bin assignment (Mercator4 X4, Ensembl Plants 39)
Identifier: 16.2.3.7
Parent bin: RNA processing > RNA 3'-end polyadenylation > Cleavage and Polyadenylation Specificity Factor (CPSF) complex

Genes assigned to this bin (1):
- Gasu_14510 (hypothetical protein)
